Lysine degradation II

Organism: Juglans regia
Source: Plant Reactome R-JRE-1119365

Inferred computationally, by protein orthology, from the curated rice pathway; names of forms and residue numbers follow that pathway's proteins.

Parent pathway: Amino acid catabolism

Steps, following the curated links (steps without a link are placed after those that make their inputs):

(1) NADPH + L-Lys + alpha-ketoglutarate-----> SACN + H2O + NADP+
Reaction: 2OG [mitochondrial matrix] + L-Lys [mitochondrial matrix] + NADPH [mitochondrial matrix] -> H2O + NADP+ [mitochondrial matrix] + SACN [mitochondrial matrix]
Enzyme or catalyst: Homologues of LKR/SDH [mitochondrion], saccharopine dehydrogenase (NADP+, L-lysine-forming) activity (EC 1.5.1.8)
Where:
  2OG = 2-oxoglutarate(2-)
  L-Lys = L-lysinium(1+)
  SACN = L-saccharopinate(1-)
  Homologues of LKR/SDH = any of LOC108993578, Jr01_24160

(2) Saccharopine ---> 2-aminoadipate-6-semialdehyde
Reaction: H2O + SACN [plastid] + NAD+ [plastid stroma] -> 2-aminoadipate-6-semialdehyde [plastid] + L-Glu [plastid stroma] + NADH [plastid stroma]
Enzyme or catalyst: Homologues of SDH [plastid], saccharopine dehydrogenase (NAD+, L-glutamate-forming) activity (EC 1.5.1.9)
Where:
  2-aminoadipate-6-semialdehyde = allysine
  L-Glu = L-glutamate(1-)
  Homologues of SDH = any of Jr14_19060, Jr14_19050, Jr14_19070

(3) 2-aminoadipate-6-semialdehyde + NAD + H2O ---> alpha-aminoadipate + NADH
Reaction: H2O + 2-aminoadipate-6-semialdehyde [mitochondrial matrix] + NAD+ [mitochondrial matrix] -> alpha-aminoadipate [mitochondrial matrix] + NADH [mitochondrial matrix]
Enzyme or catalyst: Homologues of aminoadipate semialdehyde dehydrogenase [mitochondrial matrix], L-aminoadipate-semialdehyde dehydrogenase [NAD(P)+] activity (EC 1.2.1.31)
Where:
  alpha-aminoadipate = 2-aminoadipic acid
  Homologues of aminoadipate semialdehyde dehydrogenase = any of Jr01_25160, Jr01_25150

(4) 2-ketoadipate + lipoamide ---> S-glutaryldihydroliopamide + CO2
Reaction: 2-OA + LIPAM -> S-glutaryldihydrolipoamide + CO2
Takes place in: mitochondrial matrix
Enzyme or catalyst: Homologues of 2-oxoglutarate dehydrogenase E1 component, oxoglutarate dehydrogenase (succinyl-transferring) activity (EC 1.2.4.2)
Where:
  2-OA = 2-oxoadipate(2-)
  LIPAM = lipoamide
  S-glutaryldihydrolipoamide = S(8)-glutaryldihydrolipoamide
  Homologues of 2-oxoglutarate dehydrogenase E1 component = any of LOC108982983, LOC108986378
Leads to: step 5

(5) S-glutaryldihydrolipoamide + succinyl-CoA ----> Glutaryl-CoA + S-succinyldihydrolipoamide
Reaction: S-glutaryldihydrolipoamide + SUCC-CoA -> S-succinyldihydrolipoamide + GL-CoA
Takes place in: mitochondrial matrix
Enzyme or catalyst: Homologues of 2-oxoglutarate dehydrogenase E2 component, dihydrolipoyllysine-residue succinyltransferase activity (EC 2.3.1.61)
Where:
  SUCC-CoA = succinyl-CoA(5-)
  S-succinyldihydrolipoamide = S(8)-succinyldihydrolipoamide
  GL-CoA = glutaryl-CoA(5-)
  Homologues of 2-oxoglutarate dehydrogenase E2 component = any of LOC108984324, Jr03_11420, Jr03_11430, Jr01_18810, Jr01_18800

Members (14): Jr01_18800, Jr01_18810, Jr01_24160, Jr01_25150, Jr01_25160, Jr03_11420, Jr03_11430, Jr14_19050, Jr14_19060, Jr14_19070, LOC108982983, LOC108984324, LOC108986378, LOC108993578